Complex: Predicted complex PRDX6-RCAN3
Organism: Homo sapiens
Complex Portal accession: CPX-25544

Components:
1. PRDX6 (Peroxiredoxin-6, UniProt P30041)
2. RCAN3 (Calcipressin-3, UniProt Q9UKA8)

hu.MAP: huMAP3_00445.1
Evidence: machine learning method evidence used in automatic assertion (ECO:0008004)